# Purine metabolism - Streptomyces nodosus
KEGG pathway snq00230
Organism: Streptomyces nodosus (Prokaryotes > Bacteria > Actinomycetota > Streptomyces)
Projected from a reference pathway through KEGG orthologs, so not all of it need apply to this organism.
Class: Metabolism > Nucleotide metabolism

[De novo purine biosynthesis, PRPP + glutamine => IMP (module M00048, complete in this genome)]
Step 1: 5-Phospho-alpha-D-ribose 1-diphosphate + L-Glutamine => 5-Phosphoribosylamine. 5-Phosphoribosylamine + Diphosphate + L-Glutamate <=> L-Glutamine + 5-Phospho-alpha-D-ribose 1-diphosphate + H2O (R01072, EC 2.4.2.14). Catalysed by amidophosphoribosyltransferase: CP978_16650.
Step 2: 5-Phosphoribosylamine => 5'-Phosphoribosylglycinamide. ATP + 5-Phosphoribosylamine + Glycine <=> ADP + Orthophosphate + 5'-Phosphoribosylglycinamide (R04144, EC 6.3.4.13). Catalysed by phosphoribosylamine---glycine ligase: purD (CP978_16715).
Step 3: 5'-Phosphoribosylglycinamide => 5'-Phosphoribosyl-N-formylglycinamide. 10-Formyltetrahydrofolate + 5'-Phosphoribosylglycinamide <=> Tetrahydrofolate + 5'-Phosphoribosyl-N-formylglycinamide (R04325, EC 2.1.2.2). Catalysed by phosphoribosylglycinamide formyltransferase 1: CP978_20615.
Step 4: 5'-Phosphoribosyl-N-formylglycinamide => 2-(Formamido)-N1-(5'-phosphoribosyl)acetamidine. ATP + 5'-Phosphoribosyl-N-formylglycinamide + L-Glutamine + H2O <=> ADP + Orthophosphate + 2-(Formamido)-N1-(5'-phosphoribosyl)acetamidine + L-Glutamate (R04463, EC 6.3.5.3). Catalysed by phosphoribosylformylglycinamidine synthase subunit PurS: purS (CP978_16675); phosphoribosylformylglycinamidine synthase subunit PurQ / glutaminase: purQ (CP978_16670); phosphoribosylformylglycinamidine synthase subunit PurL: purL (CP978_16665).
Step 5: 2-(Formamido)-N1-(5'-phosphoribosyl)acetamidine => Aminoimidazole ribotide. ATP + 2-(Formamido)-N1-(5'-phosphoribosyl)acetamidine <=> ADP + Orthophosphate + Aminoimidazole ribotide (R04208, EC 6.3.3.1). Catalysed by phosphoribosylformylglycinamidine cyclo-ligase: CP978_16645.
Step 6: Aminoimidazole ribotide => 5-Carboxyamino-1-(5-phospho-D-ribosyl)imidazole. ATP + Aminoimidazole ribotide + HCO3- <=> ADP + Orthophosphate + 5-Carboxyamino-1-(5-phospho-D-ribosyl)imidazole (R07404, EC 6.3.4.18). Catalysed by 5-(carboxyamino)imidazole ribonucleotide synthase: CP978_14205.
Step 7: 5-Carboxyamino-1-(5-phospho-D-ribosyl)imidazole <=> 1-(5-Phospho-D-ribosyl)-5-amino-4-imidazolecarboxylate (R07405, EC 5.4.99.18). Catalysed by 5-(carboxyamino)imidazole ribonucleotide mutase: purE (CP978_14200).
Step 8: 1-(5-Phospho-D-ribosyl)-5-amino-4-imidazolecarboxylate <=> 1-(5'-Phosphoribosyl)-5-amino-4-(N-succinocarboxamide)-imidazole. ATP + 1-(5-Phospho-D-ribosyl)-5-amino-4-imidazolecarboxylate + L-Aspartate <=> ADP + Orthophosphate + 1-(5'-Phosphoribosyl)-5-amino-4-(N-succinocarboxamide)-imidazole (R04591, EC 6.3.2.6). Catalysed by phosphoribosylaminoimidazole-succinocarboxamide synthase: CP978_16700.
Step 9: 1-(5'-Phosphoribosyl)-5-amino-4-(N-succinocarboxamide)-imidazole <=> 1-(5'-Phosphoribosyl)-5-amino-4-imidazolecarboxamide. 1-(5'-Phosphoribosyl)-5-amino-4-(N-succinocarboxamide)-imidazole <=> Fumarate + 1-(5'-Phosphoribosyl)-5-amino-4-imidazolecarboxamide (R04559, EC 4.3.2.2). Catalysed by adenylosuccinate lyase: CP978_05975.
Step 10: 1-(5'-Phosphoribosyl)-5-amino-4-imidazolecarboxamide => 1-(5'-Phosphoribosyl)-5-formamido-4-imidazolecarboxamide. 10-Formyltetrahydrofolate + 1-(5'-Phosphoribosyl)-5-amino-4-imidazolecarboxamide <=> Tetrahydrofolate + 1-(5'-Phosphoribosyl)-5-formamido-4-imidazolecarboxamide (R04560, EC 2.1.2.3). Catalysed by phosphoribosylaminoimidazolecarboxamide formyltransferase / IMP cyclohydrolase: purH (CP978_20620).
Step 11: 1-(5'-Phosphoribosyl)-5-formamido-4-imidazolecarboxamide <=> IMP. IMP + H2O <=> 1-(5'-Phosphoribosyl)-5-formamido-4-imidazolecarboxamide (R01127, EC 3.5.4.10). Catalysed by phosphoribosylaminoimidazolecarboxamide formyltransferase / IMP cyclohydrolase: purH.

[Guanine ribonucleotide biosynthesis, IMP => GDP,GTP (module M00050, complete in this genome)]
Step 1: IMP => Xanthosine 5'-phosphate. IMP + NAD+ + H2O <=> Xanthosine 5'-phosphate + NADH + H+ (R01130, EC 1.1.1.205). Catalysed by IMP dehydrogenase: guaB (CP978_20410), CP978_20415.
Step 2: Xanthosine 5'-phosphate => GMP. ATP + Xanthosine 5'-phosphate + Ammonia <=> AMP + Diphosphate + GMP (R01230, EC 6.3.5.2). Catalysed by GMP synthase (glutamine-hydrolysing): CP978_20480. Alternatively: ATP + Xanthosine 5'-phosphate + L-Glutamine + H2O <=> AMP + Diphosphate + GMP + L-Glutamate (R01231, EC 6.3.5.2). Catalysed by GMP synthase (glutamine-hydrolysing): CP978_20480.
Step 3: GMP <=> GDP. ATP + GMP <=> ADP + GDP (R00332, EC 2.7.4.8). Catalysed by guanylate kinase: CP978_06925.
Step 4: GDP <=> GTP. ATP + GDP <=> ADP + GTP (R00330, EC 2.7.4.6). Catalysed by nucleoside-diphosphate kinase: CP978_12240.

[Adenine ribonucleotide biosynthesis, IMP => ADP,ATP (module M00049, complete in this genome)]
Step 1: IMP => N6-(1,2-Dicarboxyethyl)-AMP. GTP + IMP + L-Aspartate <=> GDP + Orthophosphate + N6-(1,2-Dicarboxyethyl)-AMP (R01135, EC 6.3.4.4). Catalysed by adenylosuccinate synthase: CP978_18375.
Step 2: N6-(1,2-Dicarboxyethyl)-AMP => AMP. N6-(1,2-Dicarboxyethyl)-AMP <=> Fumarate + AMP (R01083, EC 4.3.2.2). Catalysed by adenylosuccinate lyase: CP978_05975.
Step 3: AMP <=> ADP. ATP + AMP <=> 2 ADP (R00127, EC 2.7.4.3). Catalysed by adenylate kinase: CP978_20190.
Step 4: ADP <=> ATP. ATP + NDP <=> ADP + Nucleoside triphosphate (R00331, EC 2.7.4.6). Catalysed by nucleoside-diphosphate kinase: CP978_12240.

[Deoxyribonucleotide biosynthesis, ADP/GDP/CDP/UDP => dATP/dGTP/dCTP/dUTP (module M00053, complete in this genome)]
Step 1: ADP => dADP. dADP + Thioredoxin disulfide + H2O <=> Thioredoxin + ADP (R02017, EC 1.17.4.1). Catalysed by ribonucleoside-diphosphate reductase alpha chain: CP978_22480, CP978_25065; ribonucleoside-diphosphate reductase beta chain: CP978_22475.
Step 2: dADP <=> dATP. ATP + dADP <=> ADP + dATP (R01137, EC 2.7.4.6). Catalysed by nucleoside-diphosphate kinase: CP978_12240.
Step 3: New starting compound: GDP => dGDP. dGDP + Thioredoxin disulfide + H2O <=> GDP + Thioredoxin (R02019, EC 1.17.4.1). Catalysed by ribonucleoside-diphosphate reductase alpha chain: CP978_22480, CP978_25065; ribonucleoside-diphosphate reductase beta chain: CP978_22475.
Step 4: dGDP <=> dGTP. ATP + dGDP <=> ADP + dGTP (R01857, EC 2.7.4.6). Catalysed by nucleoside-diphosphate kinase: CP978_12240.
Step 5: New starting compound: CDP => dCDP. dCDP + Thioredoxin disulfide + H2O <=> Thioredoxin + CDP (R02024, EC 1.17.4.1). Catalysed by ribonucleoside-diphosphate reductase alpha chain: CP978_22480, CP978_25065; ribonucleoside-diphosphate reductase beta chain: CP978_22475.
Step 6: dCDP => dCTP. ATP + dCDP <=> ADP + dCTP (R02326, EC 2.7.4.6). Catalysed by nucleoside-diphosphate kinase: CP978_12240.
Step 7: New starting compound: UDP => dUDP. dUDP + Thioredoxin disulfide + H2O <=> Thioredoxin + UDP (R02018, EC 1.17.4.1). Catalysed by ribonucleoside-diphosphate reductase alpha chain: CP978_22480, CP978_25065; ribonucleoside-diphosphate reductase beta chain: CP978_22475.
Step 8: dUDP => dUTP. ATP + dUDP <=> ADP + dUTP (R02331, EC 2.7.4.6). Catalysed by nucleoside-diphosphate kinase: CP978_12240.

[Adenine ribonucleotide degradation, AMP => Urate (module M00958, partly present)]
Step 1: AMP => IMP. Reaction R00181. No gene is listed for this step.
Step 2: IMP => Inosine. IMP + H2O <=> Inosine + Orthophosphate (R01126, EC 3.1.3.5). Catalysed by 5'-nucleotidase: CP978_15885, CP978_16275; 5'-nucleotidase: CP978_13180.
Step 3: From the substrate of step 1: AMP => Adenosine. AMP + H2O <=> Adenosine + Orthophosphate (R00183, EC 3.1.3.5). Catalysed by 5'-nucleotidase: CP978_15885, CP978_16275; 5'-nucleotidase: CP978_13180.
Step 4: Adenosine => Inosine. Adenosine + H2O <=> Inosine + Ammonia (R01560, EC 3.5.4.4). Catalysed by adenosine deaminase: CP978_19865, CP978_21015, CP978_32195; purine-nucleoside/S-methyl-5'-thioadenosine phosphorylase / adenosine deaminase: pgeF (CP978_10055).
Step 5: Inosine <=> Hypoxanthine. Inosine + Orthophosphate <=> Hypoxanthine + alpha-D-Ribose 1-phosphate (R01863, EC 2.4.2.1). Catalysed by purine-nucleoside phosphorylase: CP978_21165; purine-nucleoside/S-methyl-5'-thioadenosine phosphorylase / adenosine deaminase: pgeF.
Step 6: Hypoxanthine => Xanthine. Reaction R01768 or R01769. No gene is listed for this step.
Step 7: Xanthine => Urate. Reaction R02103 or R02107. No gene is listed for this step.

[Guanine ribonucleotide degradation, GMP => Urate (module M00959, partly present)]
Step 1: GMP => Guanosine. GMP + H2O <=> Guanosine + Orthophosphate (R01227, EC 3.1.3.5). Catalysed by 5'-nucleotidase: CP978_15885, CP978_16275; 5'-nucleotidase: CP978_13180.
Step 2: Guanosine <=> Guanine. Guanosine + Orthophosphate <=> Guanine + alpha-D-Ribose 1-phosphate (R02147, EC 2.4.2.1). Catalysed by purine-nucleoside phosphorylase: CP978_21165; purine-nucleoside/S-methyl-5'-thioadenosine phosphorylase / adenosine deaminase: pgeF.
Step 3: Guanine => Xanthine. Reaction R01676. No gene is listed for this step.
Step 4: Xanthine => Urate. Reaction R02103 or R02107. No gene is listed for this step.

[Further reactions]
5-Hydroxy-2-oxo-4-ureido-2,5-dihydro-1H-imidazole-5-carboxylate => (S)-Allantoin. 5-Hydroxy-2-oxo-4-ureido-2,5-dihydro-1H-imidazole-5-carboxylate <=> (S)-Allantoin + CO2 (R06604, EC 4.1.1.97). Catalysed by 2-oxo-4-hydroxy-4-carboxy-5-ureidoimidazoline decarboxylase: CP978_20790.
D-Ribose 5-phosphate => 5-Phospho-alpha-D-ribose 1-diphosphate. ATP + D-Ribose 5-phosphate <=> AMP + 5-Phospho-alpha-D-ribose 1-diphosphate (R01049, EC 2.7.6.1). Catalysed by ribose-phosphate pyrophosphokinase: CP978_14585.
1-(5'-Phosphoribosyl)-5-amino-4-imidazolecarboxamide <=> 5-Amino-4-imidazolecarboxyamide. 1-(5'-Phosphoribosyl)-5-amino-4-imidazolecarboxamide + Diphosphate <=> 5-Amino-4-imidazolecarboxyamide + 5-Phospho-alpha-D-ribose 1-diphosphate (R04378, EC 2.4.2.7). Catalysed by adenine phosphoribosyltransferase: CP978_07090, CP978_31430.
Adenine => Hypoxanthine. Adenine + H2O <=> Hypoxanthine + Ammonia (R01244, EC 3.5.4.2). Catalysed by adenine deaminase: CP978_11895.
Hypoxanthine => IMP. IMP + Diphosphate <=> Hypoxanthine + 5-Phospho-alpha-D-ribose 1-diphosphate (R01132, EC 2.4.2.8). Catalysed by hypoxanthine phosphoribosyltransferase: hpt (CP978_18880).
Adenine <=> Deoxyadenosine. Deoxyadenosine + Orthophosphate <=> Adenine + 2-Deoxy-D-ribose 1-phosphate (R02557, EC 2.4.2.1). Catalysed by purine-nucleoside phosphorylase: CP978_21165.
dAMP <=> dADP. ATP + dAMP <=> ADP + dADP (R01547, EC 2.7.4.3). Catalysed by adenylate kinase: CP978_20190.
dAMP <=> Deoxyadenosine. dAMP + H2O <=> Deoxyadenosine + Orthophosphate (R02088, EC 3.1.3.5). Catalysed by 5'-nucleotidase: CP978_15885, CP978_16275; 5'-nucleotidase: CP978_13180.
Deoxyadenosine => Deoxyinosine. Deoxyadenosine + H2O <=> Deoxyinosine + Ammonia (R02556, EC 3.5.4.4). Catalysed by adenosine deaminase: CP978_19865, CP978_21015, CP978_32195.
Deoxyinosine <=> Hypoxanthine. Deoxyinosine + Orthophosphate <=> Hypoxanthine + 2-Deoxy-D-ribose 1-phosphate (R02748, EC 2.4.2.1). Catalysed by purine-nucleoside phosphorylase: CP978_21165.
AMP <=> Adenine. AMP + Diphosphate <=> Adenine + 5-Phospho-alpha-D-ribose 1-diphosphate (R00190, EC 2.4.2.7). Catalysed by adenine phosphoribosyltransferase: CP978_07090, CP978_31430.
Adenosine <=> AMP. ATP + Adenosine <=> ADP + AMP (R00185, EC 2.7.1.20). Catalysed by adenosine kinase: CP978_10405.
Adenosine <=> Adenine. Adenosine + Orthophosphate <=> Adenine + alpha-D-Ribose 1-phosphate (R01561, EC 2.4.2.1). Catalysed by purine-nucleoside phosphorylase: CP978_21165; purine-nucleoside/S-methyl-5'-thioadenosine phosphorylase / adenosine deaminase: pgeF.
Xanthine => Xanthosine 5'-phosphate. Xanthosine 5'-phosphate + Diphosphate <=> Xanthine + 5-Phospho-alpha-D-ribose 1-diphosphate (R02142, EC 2.4.2.8). Catalysed by hypoxanthine phosphoribosyltransferase: hpt.
Xanthosine 5'-phosphate => Xanthosine. Xanthosine 5'-phosphate + H2O <=> Xanthosine + Orthophosphate (R02719, EC 3.1.3.5). Catalysed by 5'-nucleotidase: CP978_15885, CP978_16275; 5'-nucleotidase: CP978_13180.
Xanthosine <=> Xanthine. Xanthosine + Orthophosphate <=> Xanthine + alpha-D-Ribose 1-phosphate (R02297, EC 2.4.2.1). Catalysed by purine-nucleoside phosphorylase: CP978_21165.
Urea => HCO3- + Ammonia. Urea + 2 H2O <=> HCO3- + 2 Ammonia (R13420, EC 3.5.1.5). Catalysed by urease subunit alpha: CP978_23755, ureC (CP978_30825); urease subunit beta: CP978_30820; urease subunit gamma: CP978_30815; urease subunit gamma/beta: CP978_23750.
ADP => P1,P4-Bis(5'-adenosyl)tetraphosphate. ADP + ATP <=> Orthophosphate + P1,P4-Bis(5'-adenosyl)tetraphosphate (R00126, EC 2.7.7.53). Catalysed by ATP adenylyltransferase: CP978_07170.
ATP => 3',5'-Cyclic AMP. ATP <=> 3',5'-Cyclic AMP + Diphosphate (R00089, EC 4.6.1.1). Catalysed by adenylate cyclase: CP978_21220.
3',5'-Cyclic AMP => AMP. 3',5'-Cyclic AMP + H2O <=> AMP (R00191, EC 3.1.4.53). Catalysed by 3',5'-cyclic-AMP phosphodiesterase: CP978_23575.
GMP => IMP. IMP + Ammonia + NADP+ <=> GMP + NADPH + H+ (R01134, EC 1.7.1.7). Catalysed by GMP reductase: CP978_06860.
Guanine => GMP. GMP + Diphosphate <=> Guanine + 5-Phospho-alpha-D-ribose 1-diphosphate (R01229, EC 2.4.2.8). Catalysed by hypoxanthine phosphoribosyltransferase: hpt.
dGTP => dGMP. dGTP + H2O <=> dGMP + Diphosphate (R01855, EC 3.6.1.-). Catalysed by XTP/dITP diphosphohydrolase: rdgB (CP978_13385).
dGMP <=> Deoxyguanosine. dGMP + H2O <=> Deoxyguanosine + Orthophosphate (R01968, EC 3.1.3.5). Catalysed by 5'-nucleotidase: CP978_15885, CP978_16275; 5'-nucleotidase: CP978_13180.
dGMP <=> dGDP. ATP + dGMP <=> ADP + dGDP (R02090, EC 2.7.4.8). Catalysed by guanylate kinase: CP978_06925.
N6-Succino-2-amino-2'-deoxyadenylate => dZMP. N6-Succino-2-amino-2'-deoxyadenylate <=> dZMP + Fumarate (R12851, EC 4.3.2.2). Catalysed by adenylosuccinate lyase: CP978_05975.
dZMP => dZDP. dZMP + ATP <=> dZDP + ADP (R12852, EC 2.7.4.8). Catalysed by guanylate kinase: CP978_06925.
dZDP => dZTP. dZDP + ATP <=> dZTP + ADP (R12853, EC 2.7.4.6). Catalysed by nucleoside-diphosphate kinase: CP978_12240.
Deoxyguanosine <=> Guanine. Deoxyguanosine + Orthophosphate <=> Guanine + 2-Deoxy-D-ribose 1-phosphate (R01969, EC 2.4.2.1). Catalysed by purine-nucleoside phosphorylase: CP978_21165.
dGTP => Deoxyguanosine. dGTP + H2O <=> Deoxyguanosine + Triphosphate (R01856, EC 3.1.5.1). Catalysed by dGTPase: CP978_11630.
GTP => Guanosine 3'-diphosphate 5'-triphosphate. ATP + GTP <=> AMP + Guanosine 3'-diphosphate 5'-triphosphate (R00429, EC 2.7.6.5). Catalysed by GTP diphosphokinase / guanosine-3',5'-bis(diphosphate) 3'-diphosphatase: CP978_07085, CP978_25015.
Guanosine 3'-diphosphate 5'-triphosphate <=> Guanosine 3',5'-bis(diphosphate). Guanosine 3'-diphosphate 5'-triphosphate + H2O <=> Guanosine 3',5'-bis(diphosphate) + Orthophosphate (R03409, EC 3.6.1.11, 3.6.1.40). Catalysed by exopolyphosphatase / guanosine-5'-triphosphate,3'-diphosphate pyrophosphatase: CP978_14425, CP978_19115.
Guanosine 3',5'-bis(diphosphate) <=> GDP. Guanosine 3',5'-bis(diphosphate) + H2O <=> GDP + Diphosphate (R00336, EC 3.1.7.2). Catalysed by GTP diphosphokinase / guanosine-3',5'-bis(diphosphate) 3'-diphosphatase: CP978_07085, CP978_25015.
GTP => 3',5'-Cyclic GMP. GTP <=> 3',5'-Cyclic GMP + Diphosphate (R00434, EC 4.6.1.1). Catalysed by adenylate cyclase: CP978_21220.
IDP <=> ITP. ATP + IDP <=> ADP + ITP (R00722, EC 2.7.4.6). Catalysed by nucleoside-diphosphate kinase: CP978_12240.
ITP => IMP. ITP + H2O <=> IMP + Diphosphate (R00720, EC 3.6.1.66). Catalysed by XTP/dITP diphosphohydrolase: rdgB.
alpha-D-Ribose 1-phosphate <=> D-Ribose 5-phosphate (R01057, EC 5.4.2.2). Catalysed by phosphoglucomutase: CP978_00185.
XTP => Xanthosine 5'-phosphate. XTP + H2O <=> Xanthosine 5'-phosphate + Diphosphate (R02720, EC 3.6.1.66). Catalysed by XTP/dITP diphosphohydrolase: rdgB.
dIDP <=> dITP. ATP + dIDP <=> ADP + dITP (R03530, EC 2.7.4.6). Catalysed by nucleoside-diphosphate kinase: CP978_12240.
dITP => 2'-Deoxyinosine 5'-phosphate. dITP + H2O <=> 2'-Deoxyinosine 5'-phosphate + Diphosphate (R03531, EC 3.6.1.66). Catalysed by XTP/dITP diphosphohydrolase: rdgB.
2',3'-Cyclic AMP => 3'-AMP. 2',3'-Cyclic AMP + H2O <=> 3'-AMP (R03537, EC 3.1.4.16). Catalysed by 2',3'-cyclic-nucleotide 2'-phosphodiesterase / 3'-nucleotidase: CP978_09730.
3'-AMP => Adenosine. 3'-AMP + H2O <=> Adenosine + Orthophosphate (R01562, EC 3.1.3.6). Catalysed by 2',3'-cyclic-nucleotide 2'-phosphodiesterase / 3'-nucleotidase: CP978_09730.
2',3'-Cyclic GMP => Guanosine 3'-phosphate. 2',3'-Cyclic GMP + H2O <=> Guanosine 3'-phosphate (R05135, EC 3.1.4.16). Catalysed by 2',3'-cyclic-nucleotide 2'-phosphodiesterase / 3'-nucleotidase: CP978_09730.
Guanosine 3'-phosphate => Guanosine. Guanosine 3'-phosphate + H2O <=> Guanosine + Orthophosphate (R02148, EC 3.1.3.6). Catalysed by 2',3'-cyclic-nucleotide 2'-phosphodiesterase / 3'-nucleotidase: CP978_09730.
Sulfate => Adenylyl sulfate. ATP + Sulfate <=> Diphosphate + Adenylyl sulfate (R00529, EC 2.7.7.4). Catalysed by sulfate adenylyltransferase subunit 1: CP978_26495; sulfate adenylyltransferase subunit 2: cysD (CP978_26500).
Adenylyl sulfate => 3'-Phosphoadenylyl sulfate. ATP + Adenylyl sulfate <=> ADP + 3'-Phosphoadenylyl sulfate (R00509, EC 2.7.1.25). Catalysed by adenylylsulfate kinase: cysC (CP978_26505).
Adenylyl sulfate => P1,P4-Bis(5'-adenosyl)tetraphosphate. Adenylyl sulfate + ATP <=> Sulfate + P1,P4-Bis(5'-adenosyl)tetraphosphate (R01618, EC 2.7.7.53). Catalysed by ATP adenylyltransferase: CP978_07170.

[Compounds on the reference map, across all species]
ATP; ADP; CO2; Ammonia; AMP; GDP; Glycine; DNA; GTP; RNA; Glyoxylate; 3'-Phosphoadenylyl sulfate; Adenosine 3',5'-bisphosphate; Sulfate; L-Glutamine; ITP; Urea; IDP; D-Ribose 5-phosphate; 5-Phospho-alpha-D-ribose 1-diphosphate; IMP; dATP; GMP; Adenine; Carbamoyl phosphate; dADP; Oxalate; Adenosine; Adenylyl sulfate; Guanine; Hypoxanthine; dGTP; HCO3-; Inosine; ADP-ribose; Deoxyguanosine; dAMP; dGDP; dGMP; Urate; Xanthine; Guanosine; Allantoate; Deoxyadenosine; 3',5'-Cyclic AMP; (S)-Ureidoglycolate; alpha-D-Ribose 1-phosphate; Xanthosine 5'-phosphate; XTP; Oxalureate; 3',5'-Cyclic GMP; Guanosine 3',5'-bis(diphosphate); P1,P4-Bis(5'-adenosyl)tetraphosphate; P1,P4-Bis(5'-guanosyl) tetraphosphate; dIDP; dITP; 3'-AMP; Oxamate; Xanthosine; (S)-Ureidoglycine; (R)(-)-Allantoin; (S)-Allantoin; 2',3'-Cyclic AMP; N-Formiminoglycine; 5-Phosphoribosylamine; Aminoimidazole ribotide; Adenosine tetraphosphate; Inosine 5'-tetraphosphate; N6-(1,2-Dicarboxyethyl)-AMP; 5'-Phosphoribosylglycinamide; 5-Amino-4-imidazolecarboxyamide; 5'-Phosphoribosyl-N-formylglycinamide; P1,P4-Bis(5'-xanthosyl) tetraphosphate; Guanosine 3'-diphosphate 5'-triphosphate; 2-(Formamido)-N1-(5'-phosphoribosyl)acetamidine; 1-(5'-Phosphoribosyl)-5-amino-4-imidazolecarboxamide; 1-(5'-Phosphoribosyl)-5-formamido-4-imidazolecarboxamide; 1-(5-Phospho-D-ribosyl)-5-amino-4-imidazolecarboxylate; 1-(5'-Phosphoribosyl)-5-amino-4-(N-succinocarboxamide)-imidazole; 5-Aminoimidazole; Deoxyinosine; Urate-3-ribonucleoside; 5-Ureido-4-imidazole carboxylate; 5-Amino-4-imidazole carboxylate; Acetyl adenylate; Guanosine 3'-phosphate; 2',3'-Cyclic GMP; Imidazolone; 2'-Deoxyinosine 5'-phosphate; P1,P3-Bis(5'-adenosyl) triphosphate; 5'-Benzoylphosphoadenosine; 5'-Butyrylphosphoinosine; 5-Hydroxyisourate; 5-Hydroxy-2-oxo-4-ureido-2,5-dihydro-1H-imidazole-5-carboxylate; 5-Carboxyamino-1-(5-phospho-D-ribosyl)imidazole; N6-Succino-2-amino-2'-deoxyadenylate; dZMP; dZDP; dZTP; 8-Hydroxyadenine; 2,8-Dihydroxyadenine

[Modules complete in this genome]
De novo purine biosynthesis, PRPP + glutamine => IMP (M00048)
Adenine ribonucleotide biosynthesis, IMP => ADP,ATP (M00049)
Guanine ribonucleotide biosynthesis, IMP => GDP,GTP (M00050)
Deoxyribonucleotide biosynthesis, ADP/GDP/CDP/UDP => dATP/dGTP/dCTP/dUTP (M00053)
PRPP biosynthesis, ribose-5P => PRPP (M00005)

[Related pathways]
Pentose phosphate pathway; Arginine biosynthesis; Alanine, aspartate and glutamate metabolism; Glycine, serine and threonine metabolism; Histidine metabolism; Glyoxylate and dicarboxylate metabolism; Thiamine metabolism; Riboflavin metabolism; Folate biosynthesis
